# Nucleotide metabolism > pyrimidines > catabolism > 5'-nucleotidase

Organism: Asparagus officinalis
Source: MapMan bin assignment (PLAZA 5.0)

Genes assigned to this bin (1):
- evm.TU.AsparagusV1_07.3364.V1.1

Identifier: 6.2.4.1
Parent bin: Nucleotide metabolism > pyrimidines > catabolism
